One subsystem of 16bestgem Saccharina japonica, a genome-scale metabolic model of Saccharina japonica: 3 reactions and 6 genes.

1. 2.7.8.11-RXN
   a CDP-diacylglycerol + myo-inositol => a 1-phosphatidyl-1D-myo-inositol + CMP + H+  (cytosol)
   Genes: (SJ06043) or (SJ06760) or (SJ06043 and SJ06760)

2. CDP-diacylglycerol-serine O-phosphatidyltransferase
   a CDP-diacylglycerol + L-serine => CMP + a phosphatidylserine + H+  (cytosol)
   Genes: (SJ10379) or (SJ19545)

3. L-1-phosphatidylethanolamine:L-serine phosphatidyltransferase
   a phosphatidylethanolamine + L-serine <=> a phosphatidylserine + ethanolamine  (cytosol)
   Genes: (SJ02250 and SJ02249) or (SJ19545) or (SJ02249) or (SJ02250)

Subsystem: superpathway of phospholipid biosynthesis II (plants)